# Cellular respiration > glycolysis > methylglyoxal degradation > glutathione-independent glyoxalase (GLY-III)

Organism: Zea mays
Source: MapMan bin assignment (PLAZA 5.0)

Genes assigned to this bin (1):
- LOC100280536 (YLS5)

Identifier: 2.1.2.3
Parent bin: Cellular respiration > glycolysis > methylglyoxal degradation
